One subsystem of AGORA2 Burkholderia cenocepacia J2315, a genome-scale metabolic model of Burkholderia cenocepacia J2315, version 2.01: 28 reactions and 51 genes.

1. ATP:D-allose 6-phosphotransferase
   D-Allose + ATP ⇌ ADP + D-Allose 6-phosphate + proton  (cytosol)
   Genes: WP_012493747.1

2. D-Fructose 2-phosphate phosphatase
   beta-D-Fructose 2-phosphate + Water ⇌ D-Fructose + proton + hydrogenphosphate  (cytosol)
   Genes: otsB [WP_006488667.1]

3. D-Glucose:D-fructose oxidoreductase
   D-Fructose + D-glucose ⇌ Gluconolactone + D-glucitol  (cytosol)
   Genes: QU43_RS42440

4. D-Sorbitol Dehydrogenase (D-Fructose Producing), EC 1.1.1.14, 1.1.1.15
   Nicotinamide adenine dinucleotide + D-glucitol → D-Fructose + proton + Nicotinamide adenine dinucleotide - reduced  (cytosol)
   Genes: QU43_RS50670 or WL90_RS13625 [WP_006483759.1]

5. Hexokinase (D-Fructose:ATP), EC 2.7.1.1, 2.7.1.4
   ATP + D-Fructose → ADP + D-Fructose 6-phosphate + proton  (cytosol)

6. ADP:D-fructose-6-phosphate 1-phosphotransferase
   ADP + D-Fructose 6-phosphate ⇌ AMP + D-Fructose 1,6-bisphosphate + proton  (cytosol)
   Genes: QU43_RS71620 or QU43_RS44840 or QU43_RS69160 or WP_006495210.1 or WP_041494545.1 or WP_006489721.1

7. ITP:D-fructose-6-phosphate 1-phosphotransferase
   D-Fructose 6-phosphate + ITP(3-) ⇌ D-Fructose 1,6-bisphosphate + proton + IDP(3-)  (cytosol)
   Genes: QU43_RS53040

8. mannitol-1-phosphate 5-dehydrogenase, EC 1.1.1.17
   D-Mannitol 1-phosphate + Nicotinamide adenine dinucleotide ⇌ D-Fructose 6-phosphate + proton + Nicotinamide adenine dinucleotide - reduced  (cytosol)

9. Mannose-6-Phosphate Isomerase, EC 5.3.1.8
   D-Mannose 6-phosphate ⇌ D-Fructose 6-phosphate  (cytosol)
   Genes: QU43_RS59275 or QU43_RS66120 or QU43_RS52940 or QU43_RS58650 or QU43_RS67885 or QU43_RS61060 or QU43_RS63650 or QU43_RS69620 or QU43_RS41270

10. UTP:D-Fructose-6-Phosphate 1-Phosphotransferase
   D-Fructose 6-phosphate + UTP → D-Fructose 1,6-bisphosphate + proton + UDP  (cytosol)
   Genes: QU43_RS53040

11. D-mannitol dehydrogenase, EC 1.1.1.67, 1.1.1.11
   D-Mannitol + Nicotinamide adenine dinucleotide ⇌ D-Fructose + proton + Nicotinamide adenine dinucleotide - reduced  (cytosol)
   Genes: QU43_RS50605 or WP_012492844.1

12. D-psicose 3-epimerase
   D-Psicose ⇌ D-Fructose  (cytosol)

13. xylose isomerase, EC 5.3.1.5
   D-glucose ⇌ D-Fructose  (cytosol)
   Genes: (xylA [WP_006483287.1] or QU43_RS70450 or WP_006491175.1) or (QU43_RS46490 or WP_006489351.1)

14. ATP:erythritol 4-phosphotransferase
   ATP + Erythritol ⇌ ADP + D-Erythritol 4-phosphate  (cytosol)
   Genes: QU43_RS57930 or WP_006484471.1 or WP_006488894.1 or WL90_RS24600 [WP_006486164.1] or QU43_RS41175 or QU43_RS59875

15. D-Fructose 1-Phosphate D-Glyceraldehyde-3-Phosphate-Lyase, EC 4.1.2.13
   D-Fructose 1-phosphate ⇌ Dihydroxyacetone phosphate + D-Glyceraldehyde  (cytosol)
   Genes: QU43_RS50810

16. L-fuculose 1-phosphate aldolase, EC 4.1.2.17
   L-Fuculose 1-phosphate ⇌ Dihydroxyacetone phosphate + (S)-lactaldehyde  (cytosol)
   Genes: WP_006494072.1 or QU43_RS38945

17. Triokinase, EC 2.7.1.28
   ATP + D-Glyceraldehyde → ADP + Glyceraldehyde 3-phosphate + proton  (cytosol)
   Genes: QU43_RS42415 or WP_006481791.1 or WP_006493210.1 or QU43_RS46540

18. L-fucose isomerase, EC 5.3.1.25
   L-fucose ⇌ L-fuculose  (cytosol)

19. L-fuculokinase, EC 2.7.1.51
   ATP + L-fuculose → ADP + L-Fuculose 1-phosphate + proton  (cytosol)

20. Fucokinase, EC 2.7.1.52
   ATP + L-fucose → ADP + L-Fucose 1-phosphate + proton  (cytosol)
   Genes: QU43_RS55965

21. Hexokinase (D-Mannose:ATP), EC 2.7.1.1, 2.7.1.7
   ATP + D-Mannose → ADP + proton + D-Mannose 6-phosphate  (cytosol)

22. Phosphomannomutase, EC 5.4.2.8
   D-Mannose 1-phosphate ⇌ D-Mannose 6-phosphate  (cytosol)
   Genes: QU43_RS52295

23. mannose-1-phosphate guanylyltransferase, EC 2.7.7.13
   GTP + proton + D-Mannose 1-phosphate → GDP-alpha-D-mannose(2-) + Diphosphate  (cytosol)
   Genes: murU [WP_012492416.1] or murU [WP_012492416.1]

24. GDP-D-Mannose Dehydratase, EC 4.2.1.47
   GDP-alpha-D-mannose(2-) → GDP-4-dehydro-6-deoxy-alpha-D-mannose(2-) + Water  (cytosol)
   Genes: QU43_RS59400 or QU43_RS59395 or gmd [WP_006491261.1]

25. Mannose-1-Phosphate Guanylyltransferase (GDP), EC 2.7.7.22
   GDP + proton + D-Mannose 1-phosphate → GDP-alpha-D-mannose(2-) + hydrogenphosphate  (cytosol)
   Genes: (QU43_RS58650 or QU43_RS52940 or QU43_RS61060) or (QU43_RS61060 or QU43_RS52940 or QU43_RS58650)

26. Alpha-galactosidase (EC 3.2.1.22)
   Water + mannotriose (beta-1,4) ⇌ D-Galactose + Melibiose  (cytosol)
   Genes: WP_012493744.1 or QU43_RS70970

27. salicylaldehyde:NAD+ oxidoreductase
   Water + Nicotinamide adenine dinucleotide + Salicylaldehyde ⇌ 2 proton + Nicotinamide adenine dinucleotide - reduced + Salicylic acid, o-Hydroxybenzoic acid  (cytosol)
   Genes: QU43_RS59315 or asd [WP_012493211.1]

28. UTP:D-Tagatose 6-phosphate 1-phosphotransferase
   D-Tagatose 6-phosphate + UTP ⇌ proton + D-Tagatose 1,6-biphosphate + UDP  (cytosol)
   Genes: QU43_RS53040

Genes: WP_012493747.1, QU43_RS71620, QU43_RS44840, QU43_RS69160, WP_006495210.1, WP_041494545.1, WP_006489721.1, otsB, QU43_RS42440, QU43_RS57930, WP_006484471.1, WP_006488894.1, WL90_RS24600, QU43_RS41175, QU43_RS59875, QU43_RS50810, WP_006494072.1, QU43_RS38945, QU43_RS55965, QU43_RS59400, QU43_RS59395, gmd, QU43_RS53040, murU, QU43_RS58650, QU43_RS52940, QU43_RS61060, QU43_RS59275, QU43_RS66120, QU43_RS67885, QU43_RS63650, QU43_RS69620, QU43_RS41270, WP_012493744.1, QU43_RS70970, QU43_RS50605, WP_012492844.1, QU43_RS52295, QU43_RS50670, WL90_RS13625, QU43_RS59315, asd, QU43_RS42415, WP_006481791.1, WP_006493210.1, QU43_RS46540, xylA, QU43_RS70450, WP_006491175.1, QU43_RS46490, WP_006489351.1

Subsystem: Fructose and mannose metabolism